Organism: Magnusiomyces paraingens. Proteins placed by automatic annotation (unreviewed entries).

Sub-pathway: (4-hydroxyphenyl)pyruvate from prephenate (NADP(+) route)
Step 1 of 1: prephenate dehydrogenase (NADP(+)) (EC 1.3.1.13). Genes: SAPINGB_P002611 (A0A5E8BGZ4)
  prephenate + NADP(+) = 3-(4-hydroxyphenyl)pyruvate + CO2 + NADPH [RHEA:21640]

Pathway: L-tyrosine biosynthesis (amino-acid biosynthesis) in Magnusiomyces paraingens.
